A KEGG organism pathway
Organism: Streptomyces solicamelliae (Prokaryotes > Bacteria > Actinomycetota > Streptomyces)
Derived from the reference map by orthology, which does not show that the pathway is active here.

Genes:
* nth (ABZO31_18135): (GenBank) endonuclease III [K10773; EC 3.2.2.-, 4.2.99.18]
* ABZO31_03045: uracil-DNA glycosylase [K03648; EC 3.2.2.27]
* ung (ABZO31_04165): (GenBank) uracil-DNA glycosylase [K03648; EC 3.2.2.27]
* ABZO31_18685: A/G-specific adenine glycosylase [K03575; EC 3.2.2.31]
* ABZO31_06620: DNA-3-methyladenine glycosylase [K03652; EC 3.2.2.21]
* mutM (ABZO31_24210): (GenBank) bifunctional DNA-formamidopyrimidine glycosylase/DNA-(apurinic or apyrimidinic site) lyase [K10563; EC 3.2.2.23, 4.2.99.18]
* ABZO31_30045: DNA-formamidopyrimidine glycosylase family protein [K10563; EC 3.2.2.23, 4.2.99.18]
* ABZO31_10855: DNA-formamidopyrimidine glycosylase family protein [K05522; EC 3.2.2.-, 4.2.99.18]
* ABZO31_24920: DNA-formamidopyrimidine glycosylase family protein [K05522; EC 3.2.2.-, 4.2.99.18]
* ABZO31_26365: AlkA N-terminal domain-containing protein [K13529; EC 3.2.2.21]
* ABZO31_27225: AlkA N-terminal domain-containing protein [K13529; EC 3.2.2.21]
* ABZO31_22040: DNA-3-methyladenine glycosylase I [K01246; EC 3.2.2.20]
* mug (ABZO31_03910): (GenBank) G/U mismatch-specific DNA glycosylase [K03649; EC 3.2.2.28]
* ABZO31_31575: UdgX family uracil-DNA binding protein [K21929; EC 3.2.2.27]
* ABZO31_13580: exodeoxyribonuclease III [K01142; EC 3.1.11.2]
* ABZO31_27045: exodeoxyribonuclease III [K01142; EC 3.1.11.2]
* ABZO31_08315: deoxyribonuclease IV [K01151; EC 3.1.21.2]
* polA (ABZO31_07540): (GenBank) DNA polymerase I [K02335; EC 2.7.7.7]
* ligA (ABZO31_23720): (GenBank) NAD-dependent DNA ligase LigA [K01972; EC 6.5.1.2]
* ligA (ABZO31_31450): (GenBank) NAD-dependent DNA ligase LigA [K01972; EC 6.5.1.2]

The pathway described above: Base excision repair - Streptomyces solicamelliae
KEGG pathway ssoc03410
Class: Genetic Information Processing > Replication and repair
